Myo-inositol biosynthesis in Balaenoptera acutorostrata

Class: Polyol metabolism. Proteins placed by automatic annotation (unreviewed entries).

Sub-pathway: myo-inositol from D-glucose 6-phosphate
Step 2 of 2: inositol-phosphate phosphatase (EC 3.1.3.25); D-galactose 1-phosphate phosphatase (EC 3.1.3.94). Genes: IMPA1 (A0A384ACW9)
  a myo-inositol phosphate + H2O = myo-inositol + phosphate [RHEA:24056]
  1D-myo-inositol 4-phosphate + H2O = myo-inositol + phosphate [RHEA:30735]
  glycerol 2-phosphate + H2O = glycerol + phosphate [RHEA:13105]
  1D-myo-inositol 6-phosphate + H2O = myo-inositol + phosphate [RHEA:44160]
  1D-myo-inositol 2-phosphate + H2O = myo-inositol + phosphate [RHEA:44152]
  alpha-D-glucose 1-phosphate + H2O = D-glucose + phosphate [RHEA:19933]
  1D-myo-inositol 1-phosphate + H2O = myo-inositol + phosphate [RHEA:27670]
  1D-myo-inositol 3-phosphate + H2O = myo-inositol + phosphate [RHEA:30739]
  adenosine 2'-phosphate + H2O = adenosine + phosphate [RHEA:37343]
  alpha-D-galactose 1-phosphate + H2O = D-galactose + phosphate [RHEA:29315]
  1D-myo-inositol 5-phosphate + H2O = myo-inositol + phosphate [RHEA:44156]
  D-glucose 6-phosphate + H2O = D-glucose + phosphate [RHEA:16689]
  beta-D-fructose 1-phosphate + H2O = D-fructose + phosphate [RHEA:35603]
  scyllo-inositol 1-phosphate + H2O = scyllo-inositol + phosphate [RHEA:82131]
